Organism: Colletotrichum graminicola M1.001. Proteins placed by automatic annotation (unreviewed entries).

Sub-pathway: L-glutamate 5-semialdehyde from L-glutamate
Step 2 of 2: glutamate-5-semialdehyde dehydrogenase (EC 1.2.1.41). Genes: GLRG_04329 (E3QE97)
  L-glutamate 5-semialdehyde + phosphate + NADP(+) = L-glutamyl 5-phosphate + NADPH + H(+) [RHEA:19541]

Sub-pathway: L-glutamate 5-semialdehyde from L-ornithine
Step 1 of 1: ornithine aminotransferase (EC 2.6.1.13). Genes: GLRG_00196 (E3Q373)
  a 2-oxocarboxylate + L-ornithine = L-glutamate 5-semialdehyde + an L-alpha-amino acid [RHEA:13877]

Sub-pathway: L-proline from L-glutamate 5-semialdehyde
Step 1 of 1: pyrroline-5-carboxylate reductase (EC 1.5.1.2). Genes: GLRG_09344 (E3QTN8)
  L-proline + NADP(+) = (S)-1-pyrroline-5-carboxylate + NADPH + 2 H(+) [RHEA:14109]

Pathway: L-proline biosynthesis (amino-acid biosynthesis) in Colletotrichum graminicola M1.001.
